Tyrosine, Tryptophan, and Phenylalanine Metabolism in Brevundimonas naejangsanensis B1
Subsystem of EMBL GEMs Brevundimonas naejangsanensis B1, a genome-scale metabolic model of Brevundimonas naejangsanensis B1. It holds 20 reactions and 22 genes.
The model file names no subsystems; reactions are grouped by the subsystem or pathway that their identifiers have in BiGG, VMH, KEGG or MetaCyc, so a group may be only a fragment of its pathway.

- D-Erythrose 4-phosphate + H2O + Phosphoenolpyruvate -> 2-Dehydro-3-deoxy-D-arabino-heptonate 7-phosphate + Phosphate in the cytosol. 3-deoxy-D-arabino-heptulosonate 7-phosphate synthetase (EC 2.5.1.54), encoded by WP_025976776.1.
- 2-Dehydro-3-deoxy-D-arabino-heptonate 7-phosphate -> 3-Dehydroquinate + Phosphate in the cytosol. 3-dehydroquinate synthase (EC 4.2.3.4), encoded by WP_025977202.1.
- 3-Dehydroquinate -> 3-Dehydroshikimate + H2O in the cytosol. 3-dehydroquinate dehydratase, irreversible (EC 4.2.1.10), encoded by WP_025976746.1.
- 3-Dehydroshikimate + H+ + Nicotinamide adenine dinucleotide phosphate - reduced <-> Nicotinamide adenine dinucleotide phosphate + Shikimate in the cytosol. Shikimate dehydrogenase (EC 1.1.1.282), encoded by WP_025976422.1.
- ATP + Shikimate -> ADP + H+ + Shikimate 5-phosphate in the cytosol. Shikimate kinase (EC 2.7.1.71), encoded by WP_025977203.1.
- Phosphoenolpyruvate + Shikimate 5-phosphate <-> 5-O-(1-Carboxyvinyl)-3-phosphoshikimate + Phosphate in the cytosol. 3-phosphoshikimate 1-carboxyvinyltransferase (EC 2.5.1.19), encoded by WP_025977937.1.
- 5-O-(1-Carboxyvinyl)-3-phosphoshikimate -> Chorismate + Phosphate in the cytosol. Chorismate synthase (EC 4.2.3.5), encoded by WP_025977191.1.
- Chorismate + L-Glutamine -> Anthranilate + L-Glutamate + H+ + Pyruvate in the cytosol. Anthranilate synthase (EC 4.1.3.27), encoded by WP_025977353.1 and WP_025977355.1.
- Anthranilate + 5-Phospho-alpha-D-ribose 1-diphosphate -> Diphosphate + N-(5-Phospho-D-ribosyl)anthranilate in the cytosol. Anthranilate phosphoribosyltransferase (EC 2.4.2.18), encoded by WP_035302240.1.
- N-(5-Phospho-D-ribosyl)anthranilate -> 1-(2-Carboxyphenylamino)-1-deoxy-D-ribulose 5-phosphate in the cytosol. Phosphoribosylanthranilate isomerase (irreversible) (EC 5.3.1.24), encoded by WP_025978013.1.
- 1-(2-Carboxyphenylamino)-1-deoxy-D-ribulose 5-phosphate + H+ -> C'-(3-Indolyl)-glycerol 3-phosphate + CO2 + H2O in the cytosol. Indole-3-glycerol-phosphate synthase (EC 4.1.1.48), encoded by WP_025977357.1.
- C'-(3-Indolyl)-glycerol 3-phosphate + L-Serine -> Glyceraldehyde 3-phosphate + H2O + L-Tryptophan in the cytosol. Tryptophan synthase (indoleglycerol phosphate) (EC 4.2.1.20), encoded by WP_025978016.1 and WP_082891496.1.
- C'-(3-Indolyl)-glycerol 3-phosphate -> Glyceraldehyde 3-phosphate + Indole in the cytosol. Tryptophan synthase (indoleglycerol phosphate) (EC 4.2.1.20), encoded by WP_025978016.1.
- Indole + L-Serine -> H2O + L-Tryptophan in the cytosol. Tryptophan synthase (indole) (EC 4.2.1.20), encoded by WP_082891496.1.
- 2-Oxoglutarate + L-Phenylalanine <-> L-Glutamate + Phenylpyruvate in the cytosol. Phenylalanine transaminase (EC 2.6.1.9), encoded by WP_025976570.1 or WP_025976642.1 or WP_025976785.1 or WP_025977455.1 or WP_029972549.1.
- 2-Oxoglutarate + L-Tyrosine <-> 3-(4-Hydroxyphenyl)pyruvate + L-Glutamate in the cytosol. Tyrosine transaminase (EC 2.6.1.1, 2.6.1.5, 2.6.1.57), encoded by WP_025976642.1 or WP_025976785.1 or WP_025977455.1 or WP_029972549.1.
- Chorismate -> Prephenate in the cytosol. Chorismate mutase (EC 5.4.99.5), encoded by WP_025976778.1.
- Nicotinamide adenine dinucleotide + Prephenate -> 3-(4-Hydroxyphenyl)pyruvate + CO2 + Nicotinamide adenine dinucleotide - reduced in the cytosol. Prephenate dehydrogenase (EC 1.3.1.12), encoded by WP_025977937.1 or WP_025978436.1.
- H+ + Prephenate -> CO2 + H2O + Phenylpyruvate in the cytosol. Prephenate dehydratase (EC 4.2.1.91), encoded by WP_025976777.1 or WP_025976778.1.
- Coenzyme A + Indolepyruvate + Ferredoxin (oxidized form 4:2) <-> CO2 + H+ + Ferredoxin (reduced form 4:2) + S-2-(indol-3-yl)acetyl-CoA in the cytosol. Indolepyruvate ferredoxin oxidoreductase, no gene assigned.

Genes: WP_035302240.1, WP_025977353.1, WP_025977355.1, WP_025976778.1, WP_025977191.1, WP_025976776.1, WP_025977202.1, WP_025976746.1, WP_025977357.1, WP_025976570.1, WP_025976642.1, WP_025976785.1, WP_025977455.1, WP_029972549.1, WP_025977937.1, WP_025978436.1, WP_025976777.1, WP_025978013.1, WP_025976422.1, WP_025977203.1, WP_025978016.1, WP_082891496.1